D-gluconate degradation in Thermothelomyces thermophilus ATCC 42464

Class: Carbohydrate acid metabolism. Proteins placed by automatic annotation (unreviewed entries).

Member: gluconokinase (EC 2.7.1.12). Genes: MYCTH_2054249 (G2Q2U0), MYCTH_2305613 (G2QDN7)
  D-gluconate + ATP = 6-phospho-D-gluconate + ADP + H(+) [RHEA:19433]
